A KEGG organism pathway
Organism: Hydractinia symbiolongicarpus (Eukaryotes > Animals > other Eumetazoa > Cnidarians)
Genes are placed on KEGG's reference pathway by orthology. The organism may not use every step.

[Reactions]
  Phosphatidylcholine <=> Arachidonate. Phosphatidylcholine + H2O <=> 1-Acyl-sn-glycero-3-phosphocholine + Arachidonate (R01317, EC 3.1.1.4). Catalysed by secretory phospholipase A2: 130614299, 130622993, 130628750; calcium-independent phospholipase A2: 130649451.
  Prostaglandin F2alpha => 15-Keto-prostaglandin F2alpha. Prostaglandin F2alpha + NAD+ <=> 15-Keto-prostaglandin F2alpha + NADH + H+ (R02683, EC 1.1.1.141). Catalysed by 15-hydroxyprostaglandin dehydrogenase (NAD): 130639985, 130642985.
  Prostaglandin H2 <=> Prostaglandin E2 (R02265, EC 5.3.99.3). Catalysed by microsomal prostaglandin-E synthase 2: 130662537; cytosolic prostaglandin-E synthase: 130621499.
  Prostaglandin E2 => (5Z,13E)-11alpha-Hydroxy-9,15-dioxoprost-5,13-dienoate. Prostaglandin E2 + NAD+ <=> (5Z,13E)-11alpha-Hydroxy-9,15-dioxoprost-5,13-dienoate + NADH + H+ (R02580, EC 1.1.1.141). Catalysed by 15-hydroxyprostaglandin dehydrogenase (NAD): 130639985, 130642985.
  (5Z,13E)-11alpha-Hydroxy-9,15-dioxoprost-5,13-dienoate => (5Z)-11alpha-Hydroxy-9,15-dioxoprostanoate. (5Z)-11alpha-Hydroxy-9,15-dioxoprostanoate + NAD+ <=> (5Z,13E)-11alpha-Hydroxy-9,15-dioxoprost-5,13-dienoate + NADH + H+ (R04556, EC 1.3.1.48). Catalysed by prostaglandin reductase 3: 130612331; prostaglandin reductase 1: 130644644; prostaglandin reductase 2: 130657327.
  (5Z,13E)-11alpha-Hydroxy-9,15-dioxoprost-5,13-dienoate => (5Z)-11alpha-Hydroxy-9,15-dioxoprostanoate. (5Z)-11alpha-Hydroxy-9,15-dioxoprostanoate + NADP+ <=> (5Z,13E)-11alpha-Hydroxy-9,15-dioxoprost-5,13-dienoate + NADPH + H+ (R04557, EC 1.3.1.48). Catalysed by prostaglandin reductase 3: 130612331; prostaglandin reductase 1: 130644644; prostaglandin reductase 2: 130657327.
  Prostaglandin E2 => Prostaglandin F2alpha. Prostaglandin F2alpha + NADP+ <=> Prostaglandin E2 + NADPH + H+ (R02581, EC 1.1.1.184, 1.1.1.189). Catalysed by carbonyl reductase 1: 130655920, 130655922.
  Prostaglandin H2 <=> Prostaglandin D2 (R02266, EC 5.3.99.2). Catalysed by prostaglandin-H2 D-isomerase / glutathione transferase: 130621825, 130622198, 130641319.
  Prostaglandin H2 => Prostaglandin F2alpha. Thioredoxin + Prostaglandin H2 <=> Thioredoxin disulfide + Prostaglandin F2alpha (R09506, EC 1.11.1.20). Catalysed by prostamide/prostaglandin F2alpha synthase: 130641489.
  15(S)-HPETE => (15S)-15-Hydroxy-5,8,11-cis-13-trans-eicosatetraenoate. 2 Glutathione + 15(S)-HPETE <=> Glutathione disulfide + (15S)-15-Hydroxy-5,8,11-cis-13-trans-eicosatetraenoate + H2O (R07035, EC 1.11.1.12). Catalysed by phospholipid-hydroperoxide glutathione peroxidase: 130630656.
  Arachidonate => 5(S)-HPETE. Arachidonate + Oxygen <=> 5(S)-HPETE (R01595, EC 1.13.11.34). Catalysed by arachidonate 5-lipoxygenase: 130622682, 130630034, 130630315, 130630536, 130647477.
  5(S)-HPETE => Leukotriene A4. 5(S)-HPETE <=> Leukotriene A4 + H2O (R03058, EC 1.13.11.34). Catalysed by arachidonate 5-lipoxygenase: 130622682, 130630034, 130630315, 130630536, 130647477.
  Leukotriene A4 => Leukotriene B4. Leukotriene A4 + H2O <=> Leukotriene B4 (R03057, EC 3.3.2.6). Catalysed by leukotriene-A4 hydrolase: 130625334.
  Leukotriene B4 => 12-Keto-leukotriene B4. Leukotriene B4 + NAD+ <=> 12-Keto-leukotriene B4 + H+ + NADH (R03863, EC 1.3.1.48). Catalysed by prostaglandin reductase 3: 130612331; prostaglandin reductase 1: 130644644; prostaglandin reductase 2: 130657327.
  Leukotriene B4 => 12-Keto-leukotriene B4. Leukotriene B4 + NADP+ <=> 12-Keto-leukotriene B4 + H+ + NADPH (R03864, EC 1.3.1.48). Catalysed by prostaglandin reductase 3: 130612331; prostaglandin reductase 1: 130644644; prostaglandin reductase 2: 130657327.
  Leukotriene C4 => Leukotriene D4. Leukotriene C4 + H2O <=> Leukotriene D4 + L-Glutamate (R09875, EC 3.4.19.14). Catalysed by gamma-glutamyltranspeptidase / glutathione hydrolase / leukotriene-C4 hydrolase: 130623356, 130623546, 130623818, 130624003, 130624208, 130630033, 130630207, 130630366, 130636647, 130645508, 130648255, 130648297, 130648374, 130648513, 130648585, 130648793, 130649523, 130649626.
  5(S)-HPETE => 5(S)-HETE. 2 Glutathione + 5(S)-HPETE <=> Glutathione disulfide + 5(S)-HETE + H2O (R07034, EC 1.11.1.12). Catalysed by phospholipid-hydroperoxide glutathione peroxidase: 130630656.
  12(S)-HPETE <=> Hepoxilin A3 (R07039, EC 5.4.4.7). Catalysed by hydroperoxy icosatetraenoate dehydratase/isomerase: 130621681.
  12(S)-HPETE <=> Hepoxilin B3 (R07040, EC 5.4.4.7). Catalysed by hydroperoxy icosatetraenoate dehydratase/isomerase: 130621681.
  12(S)-HPETE => 12(S)-HETE. 2 Glutathione + 12(S)-HPETE <=> Glutathione disulfide + 12(S)-HETE + H2O (R13043, EC 1.11.1.12). Catalysed by phospholipid-hydroperoxide glutathione peroxidase: 130630656.
  12(S)-HPETE => 12-OxoETE. 12(S)-HPETE <=> 12-OxoETE + H2O (R13045, EC 4.2.1.152). Catalysed by hydroperoxy icosatetraenoate dehydratase/isomerase: 130621681.
  12(R)-HPETE => 12-OxoETE. 12(R)-HPETE <=> 12-OxoETE + H2O (R13044, EC 4.2.1.152). Catalysed by hydroperoxy icosatetraenoate dehydratase/isomerase: 130621681.
  Arachidonate => 20-HETE. Arachidonate + [Reduced NADPH---hemoprotein reductase] + Oxygen <=> 20-HETE + [Oxidized NADPH---hemoprotein reductase] + H2O (R07041, EC 1.14.14.80). Catalysed by long-chain fatty acid omega-monooxygenase: 130636270.
  Arachidonate => 19(S)-HETE. Arachidonate + [Reduced NADPH---hemoprotein reductase] + Oxygen <=> 19(S)-HETE + [Oxidized NADPH---hemoprotein reductase] + H2O (R07046, EC 1.14.14.80). Catalysed by long-chain fatty acid omega-monooxygenase: 130636270.

The pathway described above: Arachidonic acid metabolism - Hydractinia symbiolongicarpus
KEGG pathway hsy00590
Class: Metabolism > Lipid metabolism
